A KEGG organism pathway
Organism: Paenibacillus baekrokdamisoli (Prokaryotes > Bacteria > Bacilli > Paenibacillus)
The steps and any description are KEGG's general ones. This genome's genes are matched to them by orthology.

[Reactions]
- Phosphonoacetaldehyde => Acetaldehyde. Phosphonoacetaldehyde + H2O <=> Acetaldehyde + Orthophosphate (R00747, EC 3.11.1.1). Catalysed by phosphonoacetaldehyde hydrolase: Back11_36060.
- alpha-D-Ribose 1,2-cyclic phosphate 5-phosphate => D-Ribose 1,5-bisphosphate. alpha-D-Ribose 1,2-cyclic phosphate 5-phosphate + H2O <=> D-Ribose 1,5-bisphosphate (R10205, EC 3.1.4.55). Catalysed by phosphoribosyl 1,2-cyclic phosphate phosphodiesterase: Back11_07870, Back11_12550.
- 2-Aminoethylphosphonate => Phosphonoacetaldehyde. 2-Aminoethylphosphonate + Pyruvate <=> Phosphonoacetaldehyde + L-Alanine (R04152, EC 2.6.1.37). Catalysed by 2-aminoethylphosphonate-pyruvate transaminase: phnW (Back11_28790).

Name of this pathway: Phosphonate and phosphinate metabolism - Paenibacillus baekrokdamisoli
KEGG pathway pbk00440
Class: Metabolism > Metabolism of other amino acids
